Reactions with no subsystem in Ulvibacter litoralis DSM 16195
Subsystem of EMBL GEMs Ulvibacter litoralis DSM 16195, a genome-scale metabolic model of Ulvibacter litoralis DSM 16195. It holds 18 reactions and 14 genes.

reaction | equation | compartment | EC | gene rule | PMID
Alcohol dehydrogenase (propanol) | NAD+ + 1-Propanol ⇌ H+ + NADH + Propanal | cytosol | 1.1.1.202 | WP_093143432.1 | -
Arsenate reductase (thioredoxin) | Arsenate + Reduced thioredoxin → Arsenite + H2O + Oxidized thioredoxin | cytosol | 1.20.4.4 | WP_093143411.1 | -
3 hydroxyacyl CoA dehydratase  3 hydroxydodecanoyl CoA | (S)-3-Hydroxydodecanoyl-CoA ⇌ H2O + Trans Dodec 2 enoyl CoA | cytosol | - | - | -
Glutathione peroxidase | Oxidized glutathione + 2 H2O ⇌ 2 Reduced glutathione + Hydrogen peroxide | extracellular space | - | WP_093145066.1 | -
3 hydroxyacyl CoA dehydrogenase  acetoacetyl CoA | Acetoacetyl-CoA + H+ + NADH ⇌ NAD+ + S 3 Hydroxybutyryl CoA | cytosol | - | WP_093142064.1 or WP_093142580.1 | -
3 hydroxyacyl CoA dehydratase  3 hydroxybutanoyl CoA | S 3 Hydroxybutyryl CoA ⇌ Crotonoyl-CoA + H2O | cytosol | - | - | -
Hydroxymethylglutaryl CoA synthase (ir) | Acetoacetyl-CoA + Acetyl-CoA + H2O → CoA + H+ + Hydroxymethylglutaryl CoA | cytosol | 2.3.3.10 | - | -
Hydroxymethylglutaryl CoA reductase (ir) | 2 H+ + 2 NADPH + Hydroxymethylglutaryl CoA → CoA + 2 NADP+ + R Mevalonate | cytosol | 1.1.1.34 | WP_093139690.1 | -
IMP cyclohydrolase | 5-Formamido-1-(5-phospho-D-ribosyl)imidazole-4-carboxamide → H2O + IMP | cytosol | 3.5.4.10 | WP_093139663.1 | -
Acetohydroxy acid isomeroreductase | (S)-2-Acetolactate + H+ + NADPH → (R)-2,3-Dihydroxy-3-methylbutanoate + NADP+ | cytosol | 1.1.1.86 | WP_093139518.1 | -
Nicotinate phosphoribosyltransferase | Nicotinate D-ribonucleotide + Diphosphate ⇌ H+ + Nicotinate + 5-Phospho-alpha-D-ribose 1-diphosphate | cytosol | - | WP_093145015.1 | -
Phosphoglycerate kinase | 3-Phospho-D-glyceroyl phosphate + ADP ⇌ 3-Phospho-D-glycerate + ATP | cytosol | - | WP_093140882.1 | -
Phosphoglycerate mutase | 3-Phospho-D-glycerate ⇌ D-Glycerate 2-phosphate | cytosol | 5.4.2.12 | WP_093144196.1 | -
L-alanine dehydrogenase | H+ + NADH + Ammonium + Pyruvate → L-Alanine + H2O + NAD+ | cytosol | 1.4.1.1 | WP_093143210.1 | -
Biomass reaction | 0.000215957 10-Formyltetrahydrofolate + 0.497466 L-Alanine + 0.000215957 S-Adenosyl-L-methionine + 0.286451 L-Arginine + 0.233442 L-Asparagine + 0.233442 L-Aspartate + 52.4155 ATP + 0.00504062 Calcium + 0.00504062 Chloride + 0.000557809 CoA + 9.68419e-05 Co2+ + 0.129292 CTP + 0.000686609 Cu2+ + 0.0886878 L-Cysteine + 0.0253397 DATP + 0.0261638 DCTP + 0.0261638 DGTP + 0.0253397 DTTP + 0.000215957 FAD + 0.00650293 Fe2+ + 0.00756142 Fe3+ + 0.254849 L-Glutamine + 0.254849 L-Glutamate + 0.59329 Glycine + 0.208303 GTP + 47.0666 H2O + 0.0917461 L-Histidine + 0.281354 L-Isoleucine + 0.189029 Potassium + 0.436303 L-Leucine + 0.332324 L-Lysine + 0.148832 L-Methionine + 0.00840103 Magnesium + 0.000215957 5,10-Methylenetetrahydrofolate + 0.000669178 Mn2+ + 9.68419e-05 Menaquinol 8 + 0.00177318 NAD+ + 0.000432883 NADP+ + 0.179414 L-Phenylalanine + 0.214074 L-Proline + 0.000215957 Pyridoxal 5'-phosphate + 0.000215957 Riboflavin + 0.208977 L-Serine + 0.004201 Sulfate + 0.000215957 5,6,7,8-Tetrahydrofolate + 0.000215957 Thiamine diphosphate + 0.245675 L-Threonine + 0.0550478 L-Tryptophan + 0.133541 L-Tyrosine + 0.0968419 Undecaprenyl-diphospho-N-acetylmuramoyl-(N-acetylglucosamine)-L-ala-D-glu-meso-2,6-diaminopimeloyl-D-ala-D-ala + 0.139553 UTP + 0.409798 L-Valine + 0.000330231 Zinc → 52.2462 ADP + 52.2462 H+ + 52.242 Phosphate + 0.749462 Diphosphate | cytosol | - | - | -
Cystathionine g lyase | H2O + L Cystathionine → 2-Oxobutanoate + L-Cysteine + Ammonium | cytosol | - | WP_093141279.1 | -
Cystathionine b lyase | H2O + L Cystathionine → L-Homocysteine + Ammonium + Pyruvate | cytosol | - | WP_093144986.1 | -
Cystathionine b synthase | L-Homocysteine + L-Serine → H2O + L Cystathionine | cytosol | - | - | -

Genes: WP_093143210.1, WP_093143432.1, WP_093143411.1, WP_093141279.1, WP_093144986.1, WP_093145066.1, WP_093142064.1, WP_093142580.1, WP_093139690.1, WP_093139663.1, WP_093139518.1, WP_093145015.1, WP_093140882.1, WP_093144196.1